# Bacterial secretion system - Sulfurimonas lithotrophica
KEGG pathway sulg03070
Organism: Sulfurimonas lithotrophica (Prokaryotes > Bacteria > Campylobacterota > Sulfurimonas)
Projected from a reference pathway through KEGG orthologs, so not all of it need apply to this organism.
Class: Environmental Information Processing > Membrane transport

Genes
  FJR48_02610: TolC family protein [K12340]
  FJR48_04855: outer membrane efflux protein [K12340]
  FJR48_05060: TolC family protein [K12340]
  FJR48_06880: TolC family protein [K12340]
  FJR48_07460: TolC family protein [K12340]
  FJR48_01000: hypothetical protein [K02453]
  mshL (FJR48_04480): pilus (MSHA type) biogenesis protein MshL [K02453]
  FJR48_00995: hypothetical protein [K02452]
  FJR48_04455: type II secretion system F family protein [K02455]
  gspG (FJR48_00960): type II secretion system protein GspG [K02456]
  FJR48_01005: type II/IV secretion system protein [K02454; EC 7.4.2.8]
  FJR48_04460: type II/IV secretion system protein [K02454; EC 7.4.2.8]
  secD (FJR48_08570): protein translocase subunit SecD [K03072]
  secF (FJR48_08565): protein translocase subunit SecF [K03074]
  secE (FJR48_10075): preprotein translocase subunit SecE [K03073]
  secG (FJR48_00160): preprotein translocase subunit SecG [K03075]
  secY (FJR48_01400): preprotein translocase subunit SecY [K03076]
  yajC (FJR48_08575): preprotein translocase subunit YajC [K03210]
  yidC (FJR48_02125): membrane protein insertase YidC [K03217]
  secA (FJR48_06035): preprotein translocase subunit SecA [K03070; EC 7.4.2.8]
  ftsY (FJR48_07205): signal recognition particle-docking protein FtsY [K03110]
  FJR48_03045: signal recognition particle protein [K03106; EC 3.6.5.4]
  FJR48_01605: twin-arginine translocase TatA/TatE family subunit [K03116]
  tatB (FJR48_02010): Sec-independent protein translocase subunit TatB [K03117]
  tatC (FJR48_02005): twin-arginine translocase subunit TatC [K03118]
  tssI (FJR48_04100): type VI secretion system tip protein VgrG [K11904]
  tssI (FJR48_11785): type VI secretion system tip protein VgrG [K11904]
  FJR48_04095: Hcp family type VI secretion system effector [K11903]
  tssJ (FJR48_04065): type VI secretion system lipoprotein TssJ [K11906]
  tssM (FJR48_04080): type VI secretion system membrane subunit TssM [K11891]
  FJR48_04075: DotU family type IV/VI secretion system protein [K11892]
  tssH (FJR48_04055): type VI secretion system ATPase TssH [K11907]
  FJR48_04085: serine/threonine-protein phosphatase [K11915; EC 3.1.3.16]
